Organism: Mus musculus (translated from human by orthology)

Regulation collected from pathway and interaction resources:
- Foxp3 (Forkhead box protein P3) regulates transcription of [this gene product] [HTRIdb; PMID 20554955]
- Pou2f1 induces transcription of [this gene product] [ExTRI, GEREDB, NTNU.Curated; PMID 16515822]

Target: Npff
Identifier: Q9WVA8
Protein name: Pro-FMRFamide-related neuropeptide FF